One subsystem of EMBL GEMs Glaciecola nitratireducens FR1064, a genome-scale metabolic model of Glaciecola nitratireducens FR1064: 14 reactions and 12 genes.
The model file names no subsystems; reactions are grouped by the subsystem or pathway that their identifiers have in BiGG, VMH, KEGG or MetaCyc, so a group may be only a fragment of its pathway.

reaction | equation | compartment | EC | gene rule | PMID
Glucose 6-phosphate dehydrogenase | D-Glucose 6-phosphate + NADP+ <-> 6-phospho-D-glucono-1,5-lactone + H+ + NADPH | cytosol | 1.1.1.49 | WP_014109093.1 | -
6-phosphogluconolactonase | 6-phospho-D-glucono-1,5-lactone + H2O -> 6-Phospho-D-gluconate + H+ | cytosol | 3.1.1.31 | WP_014109092.1 | -
6-phosphogluconate dehydratase | 6-Phospho-D-gluconate -> 2-Dehydro-3-deoxy-D-gluconate 6-phosphate + H2O | cytosol | 4.2.1.12 | WP_014109091.1 | -
2-dehydro-3-deoxy-phosphogluconate aldolase | 2-Dehydro-3-deoxy-D-gluconate 6-phosphate -> Glyceraldehyde 3-phosphate + Pyruvate | cytosol | 4.1.2.55 | WP_014109089.1 | -
Transaldolase | Glyceraldehyde 3-phosphate + Sedoheptulose 7-phosphate <-> D-Erythrose 4-phosphate + D-Fructose 6-phosphate | cytosol | 2.2.1.2 | WP_014109720.1 | -
Sedoheptulose 1,7-bisphosphate D-glyceraldehyde-3-phosphate-lyase | Sedoheptulose 1,7-bisphosphate <-> Dihydroxyacetone phosphate + D-Erythrose 4-phosphate | cytosol | 4.1.2.13 | WP_014109697.1 | -
Transketolase | D-Erythrose 4-phosphate + D-Xylulose 5-phosphate <-> D-Fructose 6-phosphate + Glyceraldehyde 3-phosphate | cytosol | 2.2.1.1 | WP_014109700.1 | -
Transketolase | Alpha-D-Ribose 5-phosphate + D-Xylulose 5-phosphate <-> Glyceraldehyde 3-phosphate + Sedoheptulose 7-phosphate | cytosol | 2.2.1.1 | WP_014109700.1 | -
Phosphofructokinase (s7p) | ATP + Sedoheptulose 7-phosphate -> ADP + H+ + Sedoheptulose 1,7-bisphosphate | cytosol | 2.7.1.11 | WP_041246362.1 | -
Phosphogluconate dehydrogenase | 6-Phospho-D-gluconate + NADP+ -> CO2 + NADPH + D-Ribulose 5-phosphate | cytosol | 1.1.1.44 | WP_014109083.1 | -
Ribulose 5-phosphate 3-epimerase | D-Ribulose 5-phosphate <-> D-Xylulose 5-phosphate | cytosol | 5.1.3.1 | WP_014107491.1 | -
Ribose-5-phosphate isomerase | Alpha-D-Ribose 5-phosphate <-> D-Ribulose 5-phosphate | cytosol | 5.3.1.6 | WP_014109633.1 | -
Glucose 6 phosphate isomerase | D-Glucose 6-phosphate <-> Beta D glucose 6 phosphate | cytosol | 5.3.1.9 | WP_014109721.1 | -
Beta-D-Glucose-6-phosphate NADP+ 1-oxoreductase | NADP+ + Beta D glucose 6 phosphate -> 6-phospho-D-glucono-1,5-lactone + H+ + NADPH | cytosol | 1.1.1.49 | WP_014109093.1 | -

Genes: WP_014109089.1, WP_014109091.1, WP_014109697.1, WP_014109093.1, WP_014109721.1, WP_014109083.1, WP_041246362.1, WP_014109092.1, WP_014107491.1, WP_014109633.1, WP_014109720.1, WP_014109700.1

Subsystem: Pentose phosphate pathway